A KEGG organism pathway
Organism: Coturnix japonica (Japanese quail) (Eukaryotes > Animals > Birds > Galliformes)
The steps and any description are KEGG's general ones. This genome's genes are matched to them by orthology.

Interactions and regulation (reference wiring, genes placed by orthology):
  Key: -> activation, -| inhibition, => induced expression, =| repressed expression, --- binding, -+- dissociation, ..> indirect effect, -/- lost interaction, ... state change.
  MFNG/LFNG/RFNG -> NOTCH1/NOTCH2 (inhibition)
  NOTCH1/NOTCH2 -> DTX1 group (DTX1, DTX2, DTX3L, DTX4)
  NOTCH1/NOTCH2 is linked to RBPJL/RBPJ via Notch intracellular domain
  RBPJL/RBPJ => HES1 group (HES1, HES4, HES5, 107323479 [HES5]); PTCRA; HEY2/HEY1/HEYL; NRARP
  RBPJL/RBPJ --- SNW1
  DLL1/DLL4 -> NOTCH1/NOTCH2
  JAG1/JAG2 -> NOTCH1/NOTCH2 (inhibition)
  ADAM17 -> NOTCH1/NOTCH2
  NUMB -| NOTCH1/NOTCH2
  ITCH -| NOTCH1/NOTCH2 (ubiquitination)
  the complex of APH1A/107305821 [APH1] + PSEN1/PSEN2 + NCSTN -> NOTCH1/NOTCH2
  the complex of EP300 group (EP300, CREBBP, KAT2B, KAT2A) + MAML2/MAML3/MAML1 -> RBPJL/RBPJ
  DVL3/DVL1 -| NOTCH1/NOTCH2
  SPEN -| RBPJL/RBPJ
  the complex of HDAC2/HDAC1 + CTBP2/CTBP1/107320035 [CTBP] -| RBPJL/RBPJ
  HES1/HES4 -| RBPJL/RBPJ
  the complex of HDAC2/HDAC1 + TLE3 group (TLE3, TLE4, TLE1, 107325617 [GRO]) -| RBPJL/RBPJ
  the complex of HDAC2/HDAC1 + CIRSR + NCOR2 -| RBPJL/RBPJ
  NRARP -| RBPJL/RBPJ
  ATXN1/ATXN1L -| RBPJL/RBPJ

Genes:
  DLL1 (107311443): delta-like protein 1 isoform X2 [K06051]
  DLL4 (107314835): delta-like protein 4 isoform X1 [K06051]
  JAG1 (107310945): protein jagged-1 [K06052]
  JAG2 (107315355): protein jagged-2 isoform X1 [K21635]
  MFNG (107313900): beta-1,3-N-acetylglucosaminyltransferase manic fringe [K05948; EC 2.4.1.222]
  LFNG (107320761): beta-1,3-N-acetylglucosaminyltransferase lunatic fringe [K05948; EC 2.4.1.222]
  RFNG (107322080): beta-1,3-N-acetylglucosaminyltransferase radical fringe [K05948; EC 2.4.1.222]
  NOTCH1 (107321700): neurogenic locus notch homolog protein 1 isoform X1 [K02599]
  NOTCH2 (107317104): neurogenic locus notch homolog protein 2 [K20994]
  RBPJL (107323009): recombining binding protein suppressor of hairless-like protein [K06053]
  RBPJ (107313969): recombining binding protein suppressor of hairless isoform X1 [K06053]
  HES1 (107318289): transcription factor HES-1 [K06054]
  HES4 (107323568): transcription factor HES-4 isoform X1 [K06054]
  107323479: transcription factor HES-5-like [K06055]
  HES5 (107323256): uncharacterized protein LOC107323256 [K06055]
  HEY2 (107311752): hairy/enhancer-of-split related with YRPW motif protein 2 [K09091]
  HEY1 (107310336): hairy/enhancer-of-split related with YRPW motif protein 1 isoform X2 [K09091]
  HEYL (107324055): hairy/enhancer-of-split related with YRPW motif-like protein isoform X2 [K09091]
  PTCRA (107310910): pre T-cell antigen receptor alpha [K06056]
  NRARP (107321679): notch-regulated ankyrin repeat-containing protein [K26480]
  DVL3 (107318246): segment polarity protein dishevelled homolog DVL-3 isoform X6 [K02353]
  DVL1 (107323265): segment polarity protein dishevelled homolog DVL-1 isoform X1 [K02353]
  NUMB (107314861): protein numb homolog isoform X1 [K06057]
  ITCH (107322843): E3 ubiquitin-protein ligase Itchy homolog isoform X1 [K05632; EC 2.3.2.26]
  DTX1 (107321462): LOW QUALITY PROTEIN: E3 ubiquitin-protein ligase DTX1 [K06058; EC 2.3.2.27]
  DTX2 (107322456): probable E3 ubiquitin-protein ligase DTX2 isoform X1 [K06058; EC 2.3.2.27]
  DTX3L (107316789): LOW QUALITY PROTEIN: E3 ubiquitin-protein ligase DTX3L [K06058; EC 2.3.2.27]
  DTX4 (107314419): E3 ubiquitin-protein ligase DTX4 [K06058; EC 2.3.2.27]
  ADAM17 (107312200): disintegrin and metalloproteinase domain-containing protein 17 [K06059; EC 3.4.24.86]
  PSEN1 (107314867): presenilin-1 isoform X1 [K04505; EC 3.4.23.-]
  PSEN2 (107310896): presenilin-2 [K04522; EC 3.4.23.-]
  NCSTN (107324410): nicastrin [K06171]
  107305821: gamma-secretase subunit Aph-1b-like [K06172]
  APH1A (107324514): gamma-secretase subunit APH-1A [K06172]
  MAML2 (107308417): LOW QUALITY PROTEIN: mastermind-like protein 2 [K06061]
  MAML3 (107313100): mastermind-like protein 3 isoform X1 [K06061]
  MAML1 (107320121): mastermind-like protein 1 isoform X1 [K06061]
  EP300 (107312938): histone acetyltransferase p300 [K04498; EC 2.3.1.48]
  CREBBP (107320924): CREB-binding protein isoform X1 [K04498; EC 2.3.1.48]
  KAT2B (107309257): histone acetyltransferase KAT2B [K06062; EC 2.3.1.48]
  KAT2A (107325120): histone acetyltransferase KAT2A isoform X1 [K06062; EC 2.3.1.48]
  SNW1 (107315132): SNW domain-containing protein 1 [K06063]
  CTBP2 (107316246): C-terminal-binding protein 2 isoform X1 [K04496; EC 1.1.1.428]
  CTBP1 (107313898): C-terminal-binding protein 1 isoform X1 [K04496; EC 1.1.1.428]
  107320035: C-terminal-binding protein 2 [K04496; EC 1.1.1.428]
  107325617: transducin-like enhancer protein 1 isoform X5 [K04497]
  TLE3 (107318964): transducin-like enhancer protein 3 isoform X1 [K04497]
  TLE4 (107306234): transducin-like enhancer protein 4 isoform X1 [K04497]
  TLE1 (107306241): transducin-like enhancer protein 1 isoform X1 [K04497]
  NCOR2 (107321168): nuclear receptor corepressor 2 isoform X1 [K06065]
  CIRSR (107316658): corepressor interacting with RBPJ 1 [K06066]
  SPEN (107323312): LOW QUALITY PROTEIN: msx2-interacting protein [K25100]
  HDAC2 (107311872): histone deacetylase 2 [K06067; EC 3.5.1.98]
  HDAC1 (107323875): histone deacetylase 1 [K06067; EC 3.5.1.98]
  ATXN1 (107309679): ataxin-1 [K23616]
  ATXN1L (107319453): ataxin-1-like isoform X1 [K23616]

This pathway is Notch signaling pathway - Coturnix japonica (Japanese quail).
KEGG pathway cjo04330
Class: Environmental Information Processing > Signal transduction

The Notch signaling pathway is an evolutionarily conserved, intercellular signaling mechanism essential for proper embryonic development in all metazoan organisms in the Animal kingdom. The Notch proteins (Notch1-Notch4 in vertebrates) are single-pass receptors that are activated by the Delta (or Delta-like) and Jagged/Serrate families of membrane-bound ligands. They are transported to the plasma membrane as cleaved, but otherwise intact polypeptides. Interaction with ligand leads to two additional proteolytic cleavages that liberate the Notch intracellular domain (NICD) from the plasma membrane. The NICD translocates to the nucleus, where it forms a complex with the DNA binding protein CSL, displacing a histone deacetylase (HDAc)-co-repressor (CoR) complex from CSL. Components of an activation complex, such as MAML1 and histone acetyltransferases (HATs), are recruited to the NICD-CSL complex, leading to the transcriptional activation of Notch target genes.
